Organism: Homo sapiens

Components:
1. EEF1B2 (Elongation factor 1-beta, UniProt P24534)
2. VARS1 (Valine--tRNA ligase, UniProt P26640)
3. EEF1D (Elongation factor 1-delta, UniProt P29692)
4. CARS1 (Cysteine--tRNA ligase, cytoplasmic, UniProt P49589)

hu.MAP: huMAP3_06945.1
Evidence: machine learning method evidence used in automatic assertion (ECO:0008004)

Complex: Predicted complex CARS1-EEF1B2-EEF1D-VARS1
Complex Portal accession: CPX-20621